# MLOC_64597 targets

Organism: Hordeum vulgare
Source: PlantRegMap
Method: promoter scan with the factor's binding motif, no further support

Genes with the motif in their promoter (464):
MLOC_10139, MLOC_10167, MLOC_10342, MLOC_10743, MLOC_10797, MLOC_10836, MLOC_11078, MLOC_11227, MLOC_11230, MLOC_11427, MLOC_11441, MLOC_11547, MLOC_11595, MLOC_12068, MLOC_12078, MLOC_12107, MLOC_12626, MLOC_12829, MLOC_12883, MLOC_13048, MLOC_13139, MLOC_13325, MLOC_13471, MLOC_13740, MLOC_14599,
MLOC_14695, MLOC_14779, MLOC_14793, MLOC_14924, MLOC_14999, MLOC_15222, MLOC_15738, MLOC_15768, MLOC_15791, MLOC_15792, MLOC_16017, MLOC_16296, MLOC_16375, MLOC_16606, MLOC_16632, MLOC_16734, MLOC_16758, MLOC_16775, MLOC_16779, MLOC_16978, MLOC_16998, MLOC_17133, MLOC_17176, MLOC_17292, MLOC_17457,
MLOC_17517, MLOC_17537, MLOC_17564, MLOC_17575, MLOC_17583, MLOC_17599, MLOC_17741, MLOC_18098, MLOC_18100, MLOC_18288, MLOC_18901, MLOC_19034, MLOC_19229, MLOC_19267, MLOC_19501, MLOC_19705, MLOC_20005, MLOC_20165, MLOC_20198, MLOC_20546, MLOC_20588, MLOC_21372, MLOC_21602, MLOC_21661, MLOC_22034,
MLOC_22088, MLOC_22151, MLOC_22173, MLOC_2218, MLOC_22197, MLOC_22291, MLOC_22572, MLOC_22698, MLOC_23430, MLOC_23518, MLOC_25058, MLOC_25299, MLOC_25398, MLOC_25603, MLOC_25886, MLOC_26140, MLOC_26287, MLOC_26558, MLOC_26681, MLOC_2675, MLOC_27436, MLOC_27694, MLOC_28103, MLOC_284, MLOC_28537,
MLOC_29398, MLOC_30557, MLOC_30732, MLOC_30746, MLOC_31460, MLOC_31485, MLOC_32072, MLOC_32633, MLOC_32988, MLOC_33053, MLOC_3397, MLOC_34318, MLOC_34502, MLOC_34561, MLOC_34632, MLOC_34697, MLOC_34721, MLOC_3477, MLOC_34910, MLOC_35074, MLOC_35625, MLOC_35945, MLOC_36444, MLOC_36466, MLOC_36569,
MLOC_36656, MLOC_36659, MLOC_36727, MLOC_36734, MLOC_36871, MLOC_36879, MLOC_36933, MLOC_37088, MLOC_37168, MLOC_37208, MLOC_37301, MLOC_37353, MLOC_37586, MLOC_37629, MLOC_37856, MLOC_37993, MLOC_38011, MLOC_38218, MLOC_38251, MLOC_38258, MLOC_3872, MLOC_38791, MLOC_38939, MLOC_39431, MLOC_39913,
MLOC_4000, MLOC_40055, MLOC_40094, MLOC_40535, MLOC_40592, MLOC_4067, MLOC_40832, MLOC_43110, MLOC_4354, MLOC_4396, MLOC_44185, MLOC_44247, MLOC_44370, MLOC_44439, MLOC_44484, MLOC_44702, MLOC_44713, MLOC_4480, MLOC_45001, MLOC_45083, MLOC_45092, MLOC_4571, MLOC_46069, MLOC_46130, MLOC_46400,
MLOC_46450, MLOC_46804, MLOC_46844, MLOC_46916, MLOC_48019, MLOC_49592, MLOC_50426, MLOC_51094, MLOC_51101, MLOC_51105, MLOC_51327, MLOC_51556, MLOC_51564, MLOC_51938, MLOC_51950, MLOC_51984, MLOC_52168, MLOC_52250, MLOC_52262, MLOC_52352, MLOC_52429, MLOC_52455, MLOC_5286, MLOC_52907, MLOC_53411,
MLOC_53432, MLOC_53665, MLOC_53837, MLOC_53920, MLOC_53927, MLOC_53974, MLOC_54099, MLOC_54142, MLOC_54330, MLOC_54383, MLOC_54406, MLOC_54446, MLOC_54623, MLOC_54859, MLOC_5505, MLOC_55056, MLOC_55057, MLOC_55160, MLOC_55212, MLOC_55247, MLOC_5537, MLOC_55538, MLOC_55622, MLOC_55657, MLOC_55720,
MLOC_55762, MLOC_55879, MLOC_56003, MLOC_56020, MLOC_56153, MLOC_56390, MLOC_56421, MLOC_56481, MLOC_56508, MLOC_56531, MLOC_56535, MLOC_56839, MLOC_57275, MLOC_57455, MLOC_57498, MLOC_57512, MLOC_57586, MLOC_57634, MLOC_57664, MLOC_57784, MLOC_57916, MLOC_58168, MLOC_58220, MLOC_58402, MLOC_58541,
MLOC_5857, MLOC_58713, MLOC_58759, MLOC_58791, MLOC_59115, MLOC_5947, MLOC_59549, MLOC_59758, MLOC_59871, MLOC_59956, MLOC_59964, MLOC_60003, MLOC_60037, MLOC_606, MLOC_60600, MLOC_60633, MLOC_6069, MLOC_60706, MLOC_60828, MLOC_60935, MLOC_60969, MLOC_60995, MLOC_6116, MLOC_61199, MLOC_61233,
MLOC_61314, MLOC_61324, MLOC_6164, MLOC_61662, MLOC_62068, MLOC_62327, MLOC_6234, MLOC_62352, MLOC_62522, MLOC_62544, MLOC_62548, MLOC_62625, MLOC_62632, MLOC_62646, MLOC_62649, MLOC_62728, MLOC_62792, MLOC_62865, MLOC_63104, MLOC_63196, MLOC_63252, MLOC_63338, MLOC_63457, MLOC_63492, MLOC_63685,
MLOC_63851, MLOC_64132, MLOC_64273, MLOC_64284, MLOC_64489, MLOC_645, MLOC_64534, MLOC_6466, MLOC_64688, MLOC_64743, MLOC_649, MLOC_64938, MLOC_64953, MLOC_65007, MLOC_65091, MLOC_65133, MLOC_65242, MLOC_65248, MLOC_65439, MLOC_65618, MLOC_65717, MLOC_6580, MLOC_6583, MLOC_65864, MLOC_66145,
MLOC_66265, MLOC_66287, MLOC_66445, MLOC_6654, MLOC_66677, MLOC_6671, MLOC_66714, MLOC_66721, MLOC_66828, MLOC_66841, MLOC_66873, MLOC_67016, MLOC_6707, MLOC_67136, MLOC_67307, MLOC_67342, MLOC_67411, MLOC_67600, MLOC_6766, MLOC_68131, MLOC_68274, MLOC_68340, MLOC_68414, MLOC_68591, MLOC_68667,
MLOC_68705, MLOC_68773, MLOC_68791, MLOC_6891, MLOC_68924, MLOC_68933, MLOC_69040, MLOC_69192, MLOC_69320, MLOC_69449, MLOC_69573, MLOC_69583, MLOC_6960, MLOC_69656, MLOC_69661, MLOC_6973, MLOC_69732, MLOC_69803, MLOC_69952, MLOC_70051, MLOC_70434, MLOC_70481, MLOC_70493, MLOC_7071, MLOC_70717,
MLOC_70757, MLOC_70768, MLOC_70775, MLOC_70980, MLOC_71113, MLOC_71280, MLOC_71446, MLOC_71478, MLOC_71567, MLOC_71684, MLOC_71885, MLOC_71936, MLOC_72035, MLOC_72070, MLOC_72076, MLOC_72152, MLOC_72646, MLOC_72827, MLOC_73150, MLOC_73155, MLOC_7317, MLOC_73259, MLOC_73438, MLOC_73528, MLOC_73534,
MLOC_73582, MLOC_73663, MLOC_73766, MLOC_7381, MLOC_74169, MLOC_74170, MLOC_74341, MLOC_74483, MLOC_74552, MLOC_74673, MLOC_74713, MLOC_74779, MLOC_74910, MLOC_75041, MLOC_75215, MLOC_75598, MLOC_75716, MLOC_75821, MLOC_75893, MLOC_76192, MLOC_76208, MLOC_7638, MLOC_76473, MLOC_7661, MLOC_76611,
MLOC_76666, MLOC_76930, MLOC_77063, MLOC_77143, MLOC_77266, MLOC_77656, MLOC_7780, MLOC_77846, MLOC_77985, MLOC_78024, MLOC_78241, MLOC_78457, MLOC_78695, MLOC_78744, MLOC_78774, MLOC_78939, MLOC_79437, MLOC_79699, MLOC_79739, MLOC_79871, MLOC_79973, MLOC_80071, MLOC_80322, MLOC_80411, MLOC_8043,
MLOC_80692, MLOC_80878, MLOC_81390, MLOC_81484, MLOC_81553, MLOC_8169, MLOC_82117, MLOC_8996, MLOC_9130, MLOC_9377, MLOC_9378, MLOC_9478, MLOC_9538, MLOC_9809
